Protein lipoylation via endogenous pathway in Sanguibacter inulinus

Class: Protein modification. Proteins placed by automatic annotation (unreviewed entries).

Sub-pathway: protein N(6)-(lipoyl)lysine from octanoyl-[acyl-carrier-protein]
Step 1 of 2: lipoyl(octanoyl) transferase (EC 2.3.1.181). Genes: lipB (HZZ10_05815, A0A853ETG8)
  octanoyl-[ACP] + L-lysyl-[protein] = N(6)-octanoyl-L-lysyl-[protein] + holo-[ACP] + H(+) [RHEA:17665]
Step 2 of 2: lipoyl synthase (EC 2.8.1.8). Genes: lipA (HZZ10_05820, A0A853ER13)
  [[Fe-S] cluster scaffold protein carrying a second [4Fe-4S](2+) cluster] + N(6)-octanoyl-L-lysyl-[protein] + 2 oxidized [2Fe-2S]-[ferredoxin] + 2 S-adenosyl-L-methionine + 4 H(+) = [[Fe-S] cluster scaffold protein] + N(6)-[(R)-dihydrolipoyl]-L-lysyl-[protein] + 4 Fe(3+) + 2 hydrogen sulfide + 2 5'-deoxyadenosine + 2 L-methionine + 2 reduced [2Fe-2S]-[ferredoxin] [RHEA:16585]
